Pathway: Galactose metabolism - Methyloligella sp. GL2
KEGG pathway metg00052
Organism: Methyloligella sp. GL2 (Prokaryotes > Bacteria > Alphaproteobacteria > Methyloligella)
Genes are placed on KEGG's reference pathway by orthology. The organism may not use every step.
Class: Metabolism > Carbohydrate metabolism

Galactose degradation, Leloir pathway, galactose => alpha-D-glucose-1P (module M00632, partly present):
1. D-Galactose <=> alpha-D-Galactose (R10619, EC 5.1.3.3). Catalysed by aldose 1-epimerase: HT051_04045.
2. alpha-D-Galactose => alpha-D-Galactose 1-phosphate. Reaction R01092. No gene is listed for this step.
3. alpha-D-Galactose 1-phosphate + UDP-glucose <=> UDP-alpha-D-galactose + D-Glucose 1-phosphate. Reaction R00955. No gene is listed for this step.
4. UDP-alpha-D-galactose <=> UDP-glucose. UDP-glucose <=> UDP-alpha-D-galactose (R00291, EC 5.1.3.2). Catalysed by UDP-glucose 4-epimerase: galE (HT051_04405), HT051_09665.

Further reactions:
  D-Tagatose 6-phosphate <=> D-Tagatose 1,6-bisphosphate. D-Tagatose 6-phosphate + ATP <=> D-Tagatose 1,6-bisphosphate + ADP (R03236, EC 2.7.1.11). Catalysed by ATP-dependent phosphofructokinase / diphosphate-dependent phosphofructokinase: HT051_00305.
  alpha-D-Glucose <=> alpha-D-Glucose 6-phosphate. ATP + alpha-D-Glucose <=> ADP + alpha-D-Glucose 6-phosphate (R01786, EC 2.7.1.2). Catalysed by glucokinase: glk (HT051_11715).
  D-Glucose 1-phosphate <=> UDP-glucose. UTP + D-Glucose 1-phosphate <=> Diphosphate + UDP-glucose (R00289, EC 2.7.7.9). Catalysed by UTP--glucose-1-phosphate uridylyltransferase: galU (HT051_04400).
  D-Glucose 1-phosphate <=> alpha-D-Glucose 6-phosphate (R00959, EC 5.4.2.2). Catalysed by phosphomannomutase / phosphoglucomutase: HT051_06640.
